Protein lipoylation via endogenous pathway in Natronococcus occultus SP4

Class: Protein modification. Proteins placed by automatic annotation (unreviewed entries).

Sub-pathway: protein N(6)-(lipoyl)lysine from octanoyl-[acyl-carrier-protein]
Step 2 of 2: lipoyl synthase (EC 2.8.1.8). Genes: lipA (Natoc_3847, L0K5Z4)
  [[Fe-S] cluster scaffold protein carrying a second [4Fe-4S](2+) cluster] + N(6)-octanoyl-L-lysyl-[protein] + 2 oxidized [2Fe-2S]-[ferredoxin] + 2 S-adenosyl-L-methionine + 4 H(+) = [[Fe-S] cluster scaffold protein] + N(6)-[(R)-dihydrolipoyl]-L-lysyl-[protein] + 4 Fe(3+) + 2 hydrogen sulfide + 2 5'-deoxyadenosine + 2 L-methionine + 2 reduced [2Fe-2S]-[ferredoxin] [RHEA:16585]
